Lipoic acid metabolism - Pseudomonas nunensis
KEGG pathway pnb00785
Organism: Pseudomonas nunensis (Prokaryotes > Bacteria > other Gammaproteobacteria > Pseudomonas)
Genes are placed on KEGG's reference pathway by orthology. The organism may not use every step.
Only part of this genome's gene assignments is listed here.
Class: Metabolism > Metabolism of cofactors and vitamins

[Pyruvate oxidation, pyruvate => acetyl-CoA (module M00307, complete in this genome)]
(1) Pyruvate + Thiamin diphosphate => 2-(alpha-Hydroxyethyl)thiamine diphosphate. Pyruvate + Thiamin diphosphate <=> 2-(alpha-Hydroxyethyl)thiamine diphosphate + CO2 (R00014, EC 1.2.4.1). Catalysed by pyruvate dehydrogenase E1 component: aceE (NK667_24825).
(2) 2-(alpha-Hydroxyethyl)thiamine diphosphate + Enzyme N6-(lipoyl)lysine <=> [Dihydrolipoyllysine-residue acetyltransferase] S-acetyldihydrolipoyllysine + Thiamin diphosphate (R03270, EC 1.2.4.1). Catalysed by pyruvate dehydrogenase E1 component: aceE.
(3) [Dihydrolipoyllysine-residue acetyltransferase] S-acetyldihydrolipoyllysine => Acetyl-CoA + Enzyme N6-(dihydrolipoyl)lysine. Acetyl-CoA + Enzyme N6-(dihydrolipoyl)lysine <=> CoA + [Dihydrolipoyllysine-residue acetyltransferase] S-acetyldihydrolipoyllysine (R02569, EC 2.3.1.12). Catalysed by pyruvate dehydrogenase E2 component (dihydrolipoyllysine-residue acetyltransferase): aceF (NK667_24830).
  Alternative to steps 1-3: Pyruvate => Acetyl-CoA. Pyruvate + CoA + NAD+ <=> Acetyl-CoA + CO2 + NADH + H+ (R00209, EC 1.2.1.104). Catalysed by pyruvate dehydrogenase E1 component: aceE; dihydrolipoyl dehydrogenase: lpdA (NK667_14330), lpdA (NK667_18855), lpdA (NK667_27645); pyruvate dehydrogenase E2 component (dihydrolipoyllysine-residue acetyltransferase): aceF.
(4) Enzyme N6-(dihydrolipoyl)lysine <=> Enzyme N6-(lipoyl)lysine. Enzyme N6-(dihydrolipoyl)lysine + NAD+ <=> Enzyme N6-(lipoyl)lysine + NADH + H+ (R07618, EC 1.8.1.4). Catalysed by dihydrolipoyl dehydrogenase: lpdA.

[Lipoic acid biosynthesis, plants and bacteria, octanoyl-ACP => dihydrolipoyl-E2/H (module M00881, complete in this genome)]
(1) Octanoyl-[acp] => [Lipoyl-carrier protein E2]-N6-octanoyl-L-lysine. Octanoyl-[acp] + Lipoyl-carrier protein E2 <=> [Lipoyl-carrier protein E2]-N6-octanoyl-L-lysine + Acyl-carrier protein (R12427, EC 2.3.1.181). Catalysed by lipoyl(octanoyl) transferase: lipB (NK667_31555).
(2) [Lipoyl-carrier protein E2]-N6-octanoyl-L-lysine => Enzyme N6-(dihydrolipoyl)lysine. [Lipoyl-carrier protein E2]-N6-octanoyl-L-lysine + [Fe-S] cluster scaffold protein carrying a [4Fe-4S]2+ cluster + 2 S-Adenosyl-L-methionine + 2 Reduced [2Fe-2S] ferredoxin + 8 H+ <=> Enzyme N6-(dihydrolipoyl)lysine + [Fe-S] cluster scaffold protein + 2 Hydrogen sulfide + 4 Fe2+ + 2 L-Methionine + 2 5'-Deoxyadenosine + 2 Oxidized [2Fe-2S] ferredoxin (R12423, EC 2.8.1.8). Catalysed by lipoyl synthase: lipA (NK667_31560).
(3) From the substrate of step 1: Octanoyl-[acp] => [Glycine cleavage system H]-N6-octanoyl-L-lysine. Octanoyl-[acp] + Glycine cleavage system H <=> [Glycine cleavage system H]-N6-octanoyl-L-lysine + Acyl-carrier protein (R12428, EC 2.3.1.181). Catalysed by lipoyl(octanoyl) transferase: lipB.
(4) [Glycine cleavage system H]-N6-octanoyl-L-lysine => Dihydrolipoylprotein. [Glycine cleavage system H]-N6-octanoyl-L-lysine + [Fe-S] cluster scaffold protein carrying a [4Fe-4S]2+ cluster + 2 S-Adenosyl-L-methionine + 2 Reduced [2Fe-2S] ferredoxin + 8 H+ <=> Dihydrolipoylprotein + [Fe-S] cluster scaffold protein + 2 Hydrogen sulfide + 4 Fe2+ + 2 L-Methionine + 2 5'-Deoxyadenosine + 2 Oxidized [2Fe-2S] ferredoxin (R12424, EC 2.8.1.8). Catalysed by lipoyl synthase: lipA.

[Glycine cleavage system (module M00621, complete in this genome)]
(1) Glycine + Lipoylprotein <=> [Protein]-S8-aminomethyldihydrolipoyllysine + CO2 (R03425, EC 1.4.4.2). Catalysed by glycine cleavage system P protein (glycine dehydrogenase): gcvP (NK667_02315), gcvP (NK667_28885).
(2) [Protein]-S8-aminomethyldihydrolipoyllysine + Tetrahydrofolate <=> Dihydrolipoylprotein + 5,10-Methylenetetrahydrofolate + Ammonia (R04125, EC 2.1.2.10). Catalysed by glycine cleavage system T protein (aminomethyltransferase): gcvT (NK667_02305), gcvT (NK667_28870).
(3) Dihydrolipoylprotein <=> Lipoylprotein. Dihydrolipoylprotein + NAD+ <=> Lipoylprotein + NADH + H+ (R03815, EC 1.8.1.4). Catalysed by dihydrolipoyl dehydrogenase: lpdA.
(4) From the substrate of step 2: Glycine + Tetrahydrofolate => Ammonia + 5,10-Methylenetetrahydrofolate. Glycine + Tetrahydrofolate + NAD+ <=> 5,10-Methylenetetrahydrofolate + Ammonia + CO2 + NADH + H+ (R01221, EC 1.4.1.27). Catalysed by glycine cleavage system P protein (glycine dehydrogenase): gcvP; dihydrolipoyl dehydrogenase: lpdA; glycine cleavage system T protein (aminomethyltransferase): gcvT; glycine cleavage system H protein: gcvH (NK667_02320), gcvH (NK667_28875).

[Further reactions]
  Links Enzyme N6-(dihydrolipoyl)lysine + 2-Methylpropanoyl-CoA and [Dihydrolipoyllysine-residue (2-methylpropanoyl)transferase] S-(2-methylpropanoyl)dihydrolipoyllysine. 2-Methylpropanoyl-CoA + Enzyme N6-(dihydrolipoyl)lysine <=> CoA + [Dihydrolipoyllysine-residue (2-methylpropanoyl)transferase] S-(2-methylpropanoyl)dihydrolipoyllysine (R02662, EC 2.3.1.168). Catalysed by 2-oxoisovalerate dehydrogenase E2 component (dihydrolipoyl transacylase): NK667_14325.
  Links Enzyme N6-(dihydrolipoyl)lysine + (S)-2-Methylbutanoyl-CoA and [Dihydrolipoyllysine-residue (2-methylpropanoyl)transferase] S-(2-methylbutanoyl)dihydrolipoyllysine. (S)-2-Methylbutanoyl-CoA + Enzyme N6-(dihydrolipoyl)lysine <=> CoA + [Dihydrolipoyllysine-residue (2-methylpropanoyl)transferase] S-(2-methylbutanoyl)dihydrolipoyllysine (R03174, EC 2.3.1.168). Catalysed by 2-oxoisovalerate dehydrogenase E2 component (dihydrolipoyl transacylase): NK667_14325.
  Links Enzyme N6-(dihydrolipoyl)lysine + 3-Methylbutanoyl-CoA and [Dihydrolipoyllysine-residue (2-methylpropanoyl)transferase] S-(3-methylbutanoyl)dihydrolipoyllysine. 3-Methylbutanoyl-CoA + Enzyme N6-(dihydrolipoyl)lysine <=> CoA + [Dihydrolipoyllysine-residue (2-methylpropanoyl)transferase] S-(3-methylbutanoyl)dihydrolipoyllysine (R04097, EC 2.3.1.168). Catalysed by 2-oxoisovalerate dehydrogenase E2 component (dihydrolipoyl transacylase): NK667_14325.
  Links Thiamin diphosphate + 3-Methyl-2-oxobutanoic acid and 2-Methyl-1-hydroxypropyl-ThPP. 3-Methyl-2-oxobutanoic acid + Thiamin diphosphate <=> 2-Methyl-1-hydroxypropyl-ThPP + CO2 (R07599, EC 1.2.4.4). Catalysed by 2-oxoisovalerate dehydrogenase E1 component subunit beta: NK667_14320.
  Links 2-Methyl-1-hydroxypropyl-ThPP + Enzyme N6-(lipoyl)lysine and Thiamin diphosphate + [Dihydrolipoyllysine-residue (2-methylpropanoyl)transferase] S-(2-methylpropanoyl)dihydrolipoyllysine. 2-Methyl-1-hydroxypropyl-ThPP + Enzyme N6-(lipoyl)lysine <=> [Dihydrolipoyllysine-residue (2-methylpropanoyl)transferase] S-(2-methylpropanoyl)dihydrolipoyllysine + Thiamin diphosphate (R07600, EC 1.2.4.4). Catalysed by 2-oxoisovalerate dehydrogenase E1 component subunit beta: NK667_14320.
  Links Thiamin diphosphate + 4-Methyl-2-oxopentanoate and 3-Methyl-1-hydroxybutyl-ThPP. 4-Methyl-2-oxopentanoate + Thiamin diphosphate <=> 3-Methyl-1-hydroxybutyl-ThPP + CO2 (R07601, EC 1.2.4.4). Catalysed by 2-oxoisovalerate dehydrogenase E1 component subunit beta: NK667_14320.
  Links 3-Methyl-1-hydroxybutyl-ThPP + Enzyme N6-(lipoyl)lysine and Thiamin diphosphate + [Dihydrolipoyllysine-residue (2-methylpropanoyl)transferase] S-(3-methylbutanoyl)dihydrolipoyllysine. 3-Methyl-1-hydroxybutyl-ThPP + Enzyme N6-(lipoyl)lysine <=> [Dihydrolipoyllysine-residue (2-methylpropanoyl)transferase] S-(3-methylbutanoyl)dihydrolipoyllysine + Thiamin diphosphate (R07602, EC 1.2.4.4). Catalysed by 2-oxoisovalerate dehydrogenase E1 component subunit beta: NK667_14320.
  Links Thiamin diphosphate + (S)-3-Methyl-2-oxopentanoic acid and 2-Methyl-1-hydroxybutyl-ThPP. (S)-3-Methyl-2-oxopentanoic acid + Thiamin diphosphate <=> 2-Methyl-1-hydroxybutyl-ThPP + CO2 (R07603, EC 1.2.4.4). Catalysed by 2-oxoisovalerate dehydrogenase E1 component subunit beta: NK667_14320.
  Links 2-Methyl-1-hydroxybutyl-ThPP + Enzyme N6-(lipoyl)lysine and Thiamin diphosphate + [Dihydrolipoyllysine-residue (2-methylpropanoyl)transferase] S-(2-methylbutanoyl)dihydrolipoyllysine. 2-Methyl-1-hydroxybutyl-ThPP + Enzyme N6-(lipoyl)lysine <=> [Dihydrolipoyllysine-residue (2-methylpropanoyl)transferase] S-(2-methylbutanoyl)dihydrolipoyllysine + Thiamin diphosphate (R07604, EC 1.2.4.4). Catalysed by 2-oxoisovalerate dehydrogenase E1 component subunit beta: NK667_14320.
  [Dihydrolipoyllysine-residue succinyltransferase] S-glutaryldihydrolipoyllysine => Enzyme N6-(dihydrolipoyl)lysine + Glutaryl-CoA. Glutaryl-CoA + Enzyme N6-(dihydrolipoyl)lysine <=> CoA + [Dihydrolipoyllysine-residue succinyltransferase] S-glutaryldihydrolipoyllysine (R02571, EC 2.3.1.61). Catalysed by 2-oxoglutarate dehydrogenase E2 component (dihydrolipoamide succinyltransferase): odhB (NK667_18860).
  [Dihydrolipoyllysine-residue succinyltransferase] S-succinyldihydrolipoyllysine => Succinyl-CoA + Enzyme N6-(dihydrolipoyl)lysine. Succinyl-CoA + Enzyme N6-(dihydrolipoyl)lysine <=> CoA + [Dihydrolipoyllysine-residue succinyltransferase] S-succinyldihydrolipoyllysine (R02570, EC 2.3.1.61). Catalysed by 2-oxoglutarate dehydrogenase E2 component (dihydrolipoamide succinyltransferase): odhB.

[Modules complete in this genome]
  Glycine cleavage system (M00621)
  Pyruvate oxidation, pyruvate => acetyl-CoA (M00307)
  Lipoic acid biosynthesis, plants and bacteria, octanoyl-ACP => dihydrolipoyl-E2/H (M00881)
